Tetrahydrofolate biosynthesis in Hymenobacter wooponensis

Class: Cofactor biosynthesis. Proteins placed by automatic annotation (unreviewed entries).

Sub-pathway: 2-amino-4-hydroxy-6-hydroxymethyl-7,8-dihydropteridine diphosphate from 7,8-dihydroneopterin triphosphate
Step 3 of 4: dihydroneopterin aldolase (EC 4.1.2.25). Genes: folB (EU557_18675, A0A4Z0MI85)
  7,8-dihydroneopterin = 6-hydroxymethyl-7,8-dihydropterin + glycolaldehyde [RHEA:10540]

Sub-pathway: 5,6,7,8-tetrahydrofolate from 7,8-dihydrofolate
Step 1 of 1: dihydrofolate reductase (EC 1.5.1.3). Genes: EU557_15950 (A0A4Z0MK85)
  (6S)-5,6,7,8-tetrahydrofolate + NADP(+) = 7,8-dihydrofolate + NADPH + H(+) [RHEA:15009]

Not placed at a step:
Other members. Genes: folK (EU557_02295, A0A4Z0MTL9)
